UMP biosynthesis via salvage pathway in Steinernema glaseri

Class: Pyrimidine metabolism. Proteins placed by automatic annotation (unreviewed entries).

Sub-pathway: UMP from uridine
Step 1 of 1: uridine/cytidine kinase (EC 2.7.1.48). Genes: A0A1I7ZVK1, A0A1I7ZZA5, A0A1I8A2X2
  cytidine + ATP = CMP + ADP + H(+) [RHEA:24674]
  uridine + ATP = UMP + ADP + H(+) [RHEA:16825]
